MapMan bin: Cell cycle organisation > mitosis and meiosis > chromatin condensation > condensin II complex > component CAP-H2
Species: Carica papaya
Database: MapMan bin assignment (PLAZA 5.0)
Identifier: 13.3.1.3.3
Parent bin: Cell cycle organisation > mitosis and meiosis > chromatin condensation > condensin II complex

Genes assigned to this bin (1):
- Cpa.g.sc50.164
